MapMan bin: Vesicle trafficking > endocytic trafficking > ESCRT-mediated sorting > ESCRT-III complex > component VPS32/SNF7
Species: Vaccinium macrocarpon
Database: MapMan bin assignment (PLAZA 5.0)
Identifier: 22.4.1.3.2
Parent bin: Vesicle trafficking > endocytic trafficking > ESCRT-mediated sorting > ESCRT-III complex

Genes assigned to this bin (3):
- vmacro06267
- vmacro05271
- vmacro10827
